Organism: Enteractinococcus coprophilus. Proteins placed by automatic annotation (unreviewed entries).

Sub-pathway: S-adenosyl-L-methionine from L-methionine
Step 1 of 1: methionine adenosyltransferase (EC 2.5.1.6). Genes: metK (FB556_1409, A0A543AJJ5)
  L-methionine + ATP + H2O = S-adenosyl-L-methionine + phosphate + diphosphate [RHEA:21080]

Pathway: S-adenosyl-L-methionine biosynthesis (amino-acid biosynthesis) in Enteractinococcus coprophilus.
